# Quorum sensing - Candidatus Nanohalobium constans
KEGG pathway ncon02024
Organism: Candidatus Nanohalobium constans (Prokaryotes > Archaea > Nanohalarchaeota > Nanohalobium)
Derived from the reference map by orthology, which does not show that the pathway is active here.
Class: Cellular Processes > Cellular community - prokaryotes

Quorum sensing (QS) is a regulatory system that allows bacteria to share information about cell density and adjust gene expression accordingly. All QS bacteria produce and release chemical signal molecules called autoinducers (AIs) that increase in concentration as a function of cell density. The most commonly studied AIs belong to one of the following three categories: acylated homoserine lactones, also referred to as AI-1, used by Gram-negative bacteria; peptide signals, used by Gram-positive bacteria; and AI-2, used by both Gram-negative and Gram-positive bacteria. QS can be divided into at least 4 steps: production of AIs by the bacterial cell; release of AIs, either actively or passively, into the surrounding environment; recognition of AIs by specific receptors; and leading to changes in gene regulation once they exceed a threshold concentration. The processes controlled by QS include virulence, competence, conjugation, antibiotic production, motility, sporulation, and biofilm formation.

## Genes
  secY (LC1Nh_1093): preprotein translocase subunit SecY [K03076]
  ftsY (LC1Nh_0658): fused signal recognition particle receptor [K03110]
  ffh (LC1Nh_0652): signal recognition particle subunit SRP54 [K03106; EC 3.6.5.4]
